One subsystem of EMBL GEMs Actinoplanes globisporus DSM 43857, a genome-scale metabolic model of Actinoplanes globisporus DSM 43857: 3 reactions and 7 genes.
The model file names no subsystems; reactions are grouped by the subsystem or pathway that their identifiers have in BiGG, VMH, KEGG or MetaCyc, so a group may be only a fragment of its pathway.

- NAD+ + R R 2 3 Butanediol <-> H+ + NADH + R Acetoin in the cytosol. R R  butanediol dehydrogenase (EC 1.1.1.4), encoded by WP_020511964.1 or WP_020515778.1 or WP_020515782.1.
- NAD+ + R Acetoin -> H+ + NADH + Diacetyl in the cytosol. Acetoin dehydrogenase (EC 1.1.1.303), encoded by WP_020518138.1.
- CO2 + H2O <-> H+ + Bicarbonate in the cytosol. HCO3 equilibration reaction (EC 4.2.1.1), encoded by WP_020511880.1 or WP_020515892.1 or WP_026206407.1 (can also be spontaneous).

Subsystem: Butanoate metabolism